Organism: Nesterenkonia pannonica DSM 29786, genome GCF_019575955.1 (Actinomycetota); 3 of 9 orthologous groups of one pathway present.

- UbiA, 4-hydroxybenzoate polyprenyltransferase (COG0382; EC 2.5.1.39): K0H76_RS02285 (WP_258934317.1, 285 aa), K0H76_RS02545 (WP_258934353.1, 276 aa)
- UbiH, 2-polyprenyl-6-methoxyphenol hydroxylase (COG0654; EC 1.14.13.240): K0H76_RS02300 (WP_258935306.1, 118 aa)
- UbiG, 2-polyprenyl-6-hydroxyphenol methylase (COG2227; EC 2.1.1.222): K0H76_RS02305 (WP_258935515.1, 208 aa)
Not found in this genome: UbiC (COG3161), UbiD (COG0043), UbiX (COG0163), AarF (COG0661), COQ7 (COG2941), COQ4 (COG5031)

Pathway or system: Ubiquinone biosynthesis.
